A KEGG organism pathway
Organism: Streptococcus iners (Prokaryotes > Bacteria > Bacilli > Streptococcus)
Genes are placed on KEGG's reference pathway by orthology. The organism may not use every step.
Only part of this genome's gene assignments is listed here.

Genes:
  uidA (PW252_07590): beta-glucuronidase [K01195; EC 3.2.1.31]

The pathway described above: Lysosome - Streptococcus iners
KEGG pathway sins04142
Class: Cellular Processes > Transport and catabolism

Lysosomes are membrane-delimited organelles in animal cells serving as the cell's main digestive compartment to which all sorts of macromolecules are delivered for degradation. They contain more than 40 hydrolases in an acidic environment (pH of about 5). After synthesis in the ER, lysosomal enzymes are decorated with mannose-6-phosphate residues, which are recognized by mannose-6-phosphate receptors in the trans-Golgi network. They are packaged into clathrin-coated vesicles and are transported to late endosomes. Substances for digestion are acquired by the lysosomes via a series of processes including endocytosis, phagocytosis, and autophagy.
